Organism: Amniculibacterium G2-70, genome GCF_014353055.1 (Bacteroidota); 7 of 9 orthologous groups of one pathway present.

- SecA, Preprotein translocase subunit SecA (COG0653): H9Q20_RS06730 (WP_187477335.1, 1023 aa)
- SecE, Preprotein translocase subunit SecE (COG0690): H9Q20_RS07830 (WP_124640727.1, 67 aa)
- SecG, Protein translocase subunit SecG (COG1314): H9Q20_RS08880 (WP_124641144.1, 121 aa)
- SecY, Preprotein translocase subunit SecY (COG0201): H9Q20_RS08335 (WP_124641041.1, 459 aa)
- Srp, Signal recognition particle GTPase Srp/Ffh (COG0541): H9Q20_RS01530 (WP_187478135.1, 455 aa)
- FtsY, Signal recognition particle GTPase FtsY (COG0552): H9Q20_RS09120 (WP_124641213.1, 317 aa)
- YidC, Membrane protein insertase Oxa1/YidC/SpoIIIJ (COG0706): H9Q20_RS07880 (WP_187477444.1, 601 aa)
Not found in this genome: SecB (COG1952), Oxa1 (COG1422)

Pathway or system: Sec pathway.
